Nucleotide salvage pathway in Streptococcus parasanguinis ERR2221175
Subsystem of AGORA2 Streptococcus parasanguinis ERR2221175, a genome-scale metabolic model of Streptococcus parasanguinis ERR2221175, version 2.01. It holds 4 reactions and 4 genes.

- Adenine + 5-Phospho-alpha-D-ribose 1-diphosphate => AMP + Diphosphate in the cytosol. Adenine Phosphoribosyltransferase (EC 2.4.2.7, 2.4.2.8), encoded by ERR2221175.contigs.RAST.CDS.1815.
- Guanine + 5-Phospho-alpha-D-ribose 1-diphosphate => GMP + Diphosphate in the cytosol. Guanine Phosphoribosyltransferase (EC 2.4.2.22, 2.4.2.7, 2.4.2.8), encoded by ERR2221175.contigs.RAST.CDS.1297.
- Hypoxanthine + 5-Phospho-alpha-D-ribose 1-diphosphate => IMP + Diphosphate in the cytosol. Hypoxanthine Phosphoribosyltransferase (Hypoxanthine) (EC 2.4.2.8), encoded by ERR2221175.contigs.RAST.CDS.1297.
- 5-Phospho-alpha-D-ribose 1-diphosphate + uracil => Diphosphate + UMP in the cytosol. uracil phosphoribosyltransferase (EC 2.4.2.9), encoded by ERR2221175.contigs.RAST.CDS.132 and (ERR2221175.contigs.RAST.CDS.132 or ERR2221175.contigs.RAST.CDS.819).

Genes: ERR2221175.contigs.RAST.CDS.1815, ERR2221175.contigs.RAST.CDS.1297, ERR2221175.contigs.RAST.CDS.132, ERR2221175.contigs.RAST.CDS.819